Pathway: Methane metabolism - Sphingobium fuliginis KK22
KEGG pathway sbar00680
Organism: Sphingobium fuliginis KK22 (Prokaryotes > Bacteria > Alphaproteobacteria > Sphingobium)
Genes are placed on KEGG's reference pathway by orthology. The organism may not use every step.
Class: Metabolism > Energy metabolism

Serine biosynthesis, glycerate-3P => serine (module M00020, complete in this genome)
1) 3-Phospho-D-glycerate => 3-Phosphonooxypyruvate. 3-Phospho-D-glycerate + NAD+ <=> 3-Phosphonooxypyruvate + NADH + H+ (R01513, EC 1.1.1.95). Catalysed by D-3-phosphoglycerate dehydrogenase / 2-oxoglutarate reductase: H5V43_12765.
2) 3-Phosphonooxypyruvate => O-Phospho-L-serine. O-Phospho-L-serine + 2-Oxoglutarate <=> 3-Phosphonooxypyruvate + L-Glutamate (R04173, EC 2.6.1.52). Catalysed by phosphoserine aminotransferase: H5V43_12770.
3) O-Phospho-L-serine => L-Serine. O-Phospho-L-serine + H2O <=> L-Serine + Orthophosphate (R00582, EC 3.1.3.3). Catalysed by phosphoserine phosphatase: serB (H5V43_04915).

F420 biosynthesis, archaea (module M00378, partly present)
1) 5-Amino-6-(1-D-ribitylamino)uracil => 5-Amino-5-(4-hydroxybenzyl)-6-(D-ribitylimino)-5,6-dihydrouracil. 5-Amino-6-(1-D-ribitylamino)uracil + L-Tyrosine + S-Adenosyl-L-methionine <=> 5-Amino-5-(4-hydroxybenzyl)-6-(D-ribitylimino)-5,6-dihydrouracil + Iminoglycine + L-Methionine + 5'-Deoxyadenosine (R12161, EC 2.5.1.147). Catalysed by FO synthase: cofH (H5V43_00775), cofH (H5V43_05145).
2) 5-Amino-5-(4-hydroxybenzyl)-6-(D-ribitylimino)-5,6-dihydrouracil => 7,8-Didemethyl-8-hydroxy-5-deazariboflavin. 5-Amino-5-(4-hydroxybenzyl)-6-(D-ribitylimino)-5,6-dihydrouracil + S-Adenosyl-L-methionine <=> 7,8-Didemethyl-8-hydroxy-5-deazariboflavin + Ammonia + L-Methionine + 5'-Deoxyadenosine (R12162, EC 4.3.1.32). Catalysed by FO synthase: cofH.
3) New starting compound: (2S)-2-Phospholactate => (2S)-Lactyl-2-diphospho-5'-guanosine. (2S)-2-Phospholactate + GTP <=> (2S)-Lactyl-2-diphospho-5'-guanosine + Diphosphate (R09397, EC 2.7.7.68). Catalysed by 2-phospho-L-lactate/phosphoenolpyruvate guanylyltransferase: cofC (H5V43_13875).
4) (2S)-Lactyl-2-diphospho-5'-guanosine + 7,8-Didemethyl-8-hydroxy-5-deazariboflavin => Coenzyme F420-0. 7,8-Didemethyl-8-hydroxy-5-deazariboflavin + (2S)-Lactyl-2-diphospho-5'-guanosine <=> Coenzyme F420-0 + GMP (R09398, EC 2.7.8.28). Catalysed by LPPG:FO 2-phospho-L-lactate transferase: H5V43_13880.
5) Coenzyme F420-0 => Coenzyme F420-1. Coenzyme F420-0 + GTP + L-Glutamate <=> Coenzyme F420-1 + GDP + Orthophosphate (R09399, EC 6.3.2.31). Catalysed by coenzyme F420-0:L-glutamate ligase / coenzyme F420-1:gamma-L-glutamate ligase: cofE (H5V43_13885).
6) Coenzyme F420-1 => Coenzyme F420. Coenzyme F420-1 + GTP + L-Glutamate <=> Coenzyme F420 + GDP + Orthophosphate (R09400, EC 6.3.2.34). Catalysed by coenzyme F420-0:L-glutamate ligase / coenzyme F420-1:gamma-L-glutamate ligase: cofE.

Further reactions
- Glycine => L-Serine. 5,10-Methylenetetrahydrofolate + Glycine + H2O <=> Tetrahydrofolate + L-Serine (R00945, EC 2.1.2.1). Catalysed by glycine hydroxymethyltransferase: H5V43_05215.
- 2-Phospho-D-glycerate <=> Phosphoenolpyruvate. 2-Phospho-D-glycerate <=> Phosphoenolpyruvate + H2O (R00658, EC 4.2.1.11). Catalysed by enolase 1/2/3: eno (H5V43_04815).
- Phosphoenolpyruvate => Oxaloacetate. Orthophosphate + Oxaloacetate <=> H2O + Phosphoenolpyruvate + CO2 (R00345, EC 4.1.1.31). Catalysed by phosphoenolpyruvate carboxylase: ppc (H5V43_14850).
- Oxaloacetate => (S)-Malate. (S)-Malate + NAD+ <=> Oxaloacetate + NADH + H+ (R00342, EC 1.1.1.37). Catalysed by malate dehydrogenase: mdh (H5V43_01915).
- Acetate <=> Acetyl phosphate. ATP + Acetate <=> ADP + Acetyl phosphate (R00315, EC 2.7.2.1). Catalysed by acetate kinase: H5V43_22945.
- Acetyl phosphate <=> Acetyl-CoA. Acetyl-CoA + Orthophosphate <=> CoA + Acetyl phosphate (R00230, EC 2.3.1.8). Catalysed by phosphate acetyltransferase: H5V43_22940.
- Acetate <=> Acetyl-CoA. ATP + Acetate + CoA <=> AMP + Diphosphate + Acetyl-CoA (R00235, EC 6.2.1.1). Catalysed by acetyl-CoA synthetase: acs (H5V43_14730), acs (H5V43_20875), acs (H5V43_21160).
- (2R)-O-Phospho-3-sulfolactate => (2R)-3-Sulfolactate. (2R)-O-Phospho-3-sulfolactate + H2O <=> (2R)-3-Sulfolactate + Orthophosphate (R05789, EC 3.1.3.71). Catalysed by 2-phosphosulfolactate phosphatase: H5V43_17855.
- (2R)-3-Sulfolactate => 3-Sulfopyruvate. (2R)-3-Sulfolactate + NAD+ <=> 3-Sulfopyruvate + NADH + H+ (R07136, EC 1.1.1.37). Catalysed by malate dehydrogenase: mdh.
- Glycerone phosphate <=> D-Fructose 1,6-bisphosphate. D-Fructose 1,6-bisphosphate <=> Glycerone phosphate + D-Glyceraldehyde 3-phosphate (R01068, EC 4.1.2.13). Catalysed by fructose-bisphosphate aldolase, class I: H5V43_07530.
- D-Fructose 1,6-bisphosphate => D-Fructose 6-phosphate. D-Fructose 1,6-bisphosphate + H2O <=> D-Fructose 6-phosphate + Orthophosphate (R00762, EC 3.1.3.11). Catalysed by fructose-1,6-bisphosphatase I: H5V43_08275; fructose-1,6-bisphosphatase II / sedoheptulose-1,7-bisphosphatase: glpX (H5V43_15835).
- L-Serine => 5,10-Methylenetetrahydromethanopterin. L-Serine + 5,6,7,8-Tetrahydromethanopterin <=> 5,10-Methylenetetrahydromethanopterin + Glycine + H2O (R09099, EC 2.1.2.1). Catalysed by glycine hydroxymethyltransferase: H5V43_05215.
- 2-Phospho-D-glycerate <=> 3-Phospho-D-glycerate (R01518, EC 5.4.2.11). Catalysed by 2,3-bisphosphoglycerate-dependent phosphoglycerate mutase: gpmA (H5V43_07165).
- Phosphoenolpyruvate => Enolpyruvoyl-2-diphospho-5'-guanosine. Phosphoenolpyruvate + GTP <=> Enolpyruvoyl-2-diphospho-5'-guanosine + Diphosphate (R12646, EC 2.7.7.105). Catalysed by 2-phospho-L-lactate/phosphoenolpyruvate guanylyltransferase: cofC.
- Enolpyruvoyl-2-diphospho-5'-guanosine + 7,8-Didemethyl-8-hydroxy-5-deazariboflavin => Dehydro coenzyme F420-0. Enolpyruvoyl-2-diphospho-5'-guanosine + 7,8-Didemethyl-8-hydroxy-5-deazariboflavin <=> GMP + Dehydro coenzyme F420-0 (R12648, EC 2.7.8.28). Catalysed by LPPG:FO 2-phospho-L-lactate transferase: H5V43_13880.
- Formate => CO2. Formate + NAD+ <=> H+ + CO2 + NADH (R00519, EC 1.17.1.9). Catalysed by formate dehydrogenase major subunit: fdhF (H5V43_20400); formate dehydrogenase iron-sulfur subunit: H5V43_20405; formate dehydrogenase subunit delta: H5V43_20395; formate dehydrogenase subunit gamma: H5V43_20410.
- S-(Hydroxymethyl)glutathione => S-Formylglutathione. S-(Hydroxymethyl)glutathione + NAD+ <=> S-Formylglutathione + NADH + H+ (R06983, EC 1.1.1.284). Catalysed by S-(hydroxymethyl)glutathione dehydrogenase / alcohol dehydrogenase: H5V43_09165, H5V43_18480.
- S-Formylglutathione => Formate. S-Formylglutathione + H2O <=> Formate + Glutathione (R00527, EC 3.1.2.12). Catalysed by S-formylglutathione hydrolase: fghA (H5V43_18485).

Modules complete in this genome
- Serine biosynthesis, glycerate-3P => serine (M00020)
